Organism: Zea mays
Source: MapMan bin assignment (PLAZA 5.0)

Genes assigned to this bin (1):
- LOC100282476 (uncharacterized LOC100282476)

MapMan bin: Photosynthesis > photophosphorylation > chlororespiration > NADH dehydrogenase-like (NDH) complex > electron donor-binding subcomplex E > component NdhT
Identifier: 1.1.8.1.5.2
Parent bin: Photosynthesis > photophosphorylation > chlororespiration > NADH dehydrogenase-like (NDH) complex > electron donor-binding subcomplex E
